Thiamine diphosphate biosynthesis in Coraliomargarita akajimensis DSM 45221

Class: Cofactor biosynthesis. Proteins placed by automatic annotation (unreviewed entries).

Sub-pathway: thiamine phosphate from 4-amino-2-methyl-5-diphosphomethylpyrimidine and 4-methyl-5-(2-phosphoethyl)-thiazole
Step 1 of 1: thiamine phosphate synthase (EC 2.5.1.3). Genes: thiE (Caka_2695, D5EPX7)
  2-(2-carboxy-4-methylthiazol-5-yl)ethyl phosphate + 4-amino-2-methyl-5-(diphosphooxymethyl)pyrimidine + 2 H(+) = thiamine phosphate + CO2 + diphosphate [RHEA:47848]
  4-methyl-5-(2-phosphooxyethyl)-thiazole + 4-amino-2-methyl-5-(diphosphooxymethyl)pyrimidine + H(+) = thiamine phosphate + diphosphate [RHEA:22328]
  2-[(2R,5Z)-2-carboxy-4-methylthiazol-5(2H)-ylidene]ethyl phosphate + 4-amino-2-methyl-5-(diphosphooxymethyl)pyrimidine + 2 H(+) = thiamine phosphate + CO2 + diphosphate [RHEA:47844]

Sub-pathway: thiamine diphosphate from thiamine phosphate
Step 1 of 1: thiamine-phosphate kinase (EC 2.7.4.16). Genes: thiL (Caka_1625, D5EJP5)
  thiamine phosphate + ATP = thiamine diphosphate + ADP [RHEA:15913]

Not placed at a step:
Member: phosphomethylpyrimidine synthase (EC 4.1.99.17). Genes: thiC (Caka_2692, D5EPX4)
  5-amino-1-(5-phospho-beta-D-ribosyl)imidazole + S-adenosyl-L-methionine = 4-amino-2-methyl-5-(phosphooxymethyl)pyrimidine + CO + 5'-deoxyadenosine + formate + L-methionine + 3 H(+) [RHEA:24840]
Member: thiazole synthase (EC 2.8.1.10). Genes: thiG (Caka_2696, D5EPX8)
  [ThiS sulfur-carrier protein]-C-terminal-Gly-aminoethanethioate + 2-iminoacetate + 1-deoxy-D-xylulose 5-phosphate = [ThiS sulfur-carrier protein]-C-terminal Gly-Gly + 2-[(2R,5Z)-2-carboxy-4-methylthiazol-5(2H)-ylidene]ethyl phosphate + 2 H2O + H(+) [RHEA:26297]
